Organism: Pisum sativum
Source: MapMan bin assignment (PLAZA 5.0)

Genes assigned to this bin (1):
- Psat7g074240

MapMan bin: Protein homeostasis > autophagy > nucleation complexes > complex-II component VPS38/UVRAG
Identifier: 19.3.2.6
Parent bin: Protein homeostasis > autophagy > nucleation complexes
